Vitamin B6 metabolism - Simplicispira suum
KEGG pathway simp00750
Organism: Simplicispira suum (Prokaryotes > Bacteria > Betaproteobacteria > Simplicispira)
Derived from the reference map by orthology, which does not show that the pathway is active here.
Class: Metabolism > Metabolism of cofactors and vitamins

## Pyridoxal phosphate biosynthesis, erythrose-4P => pyridoxal-P (module M00124, partly present)
1. D-Erythrose 4-phosphate <=> 4-Phospho-D-erythronate. Reaction R01825. No gene is listed for this step.
2. 4-Phospho-D-erythronate <=> 2-Oxo-3-hydroxy-4-phosphobutanoate. Reaction R04210. No gene is listed for this step.
3. 2-Oxo-3-hydroxy-4-phosphobutanoate <=> O-Phospho-4-hydroxy-L-threonine. O-Phospho-4-hydroxy-L-threonine + 2-Oxoglutarate <=> 2-Oxo-3-hydroxy-4-phosphobutanoate + L-Glutamate (R05085, EC 2.6.1.52). Catalysed by phosphoserine aminotransferase: C6571_02380.
4. O-Phospho-4-hydroxy-L-threonine => 2-Amino-3-oxo-4-phosphonooxybutyrate. O-Phospho-4-hydroxy-L-threonine + NAD+ <=> 2-Amino-3-oxo-4-phosphonooxybutyrate + NADH + H+ (R05681, EC 1.1.1.262). Catalysed by 4-hydroxythreonine-4-phosphate dehydrogenase: pdxA (C6571_11705).
5. 2-Amino-3-oxo-4-phosphonooxybutyrate => 3-Amino-2-oxopropyl phosphate. 2-Amino-3-oxo-4-phosphonooxybutyrate <=> 3-Amino-2-oxopropyl phosphate + CO2 (R07406, EC 1.1.1.262). Catalysed by 4-hydroxythreonine-4-phosphate dehydrogenase: pdxA.
6. 3-Amino-2-oxopropyl phosphate => Pyridoxine phosphate. 3-Amino-2-oxopropyl phosphate + 1-Deoxy-D-xylulose 5-phosphate <=> Pyridoxine phosphate + Orthophosphate + 2 H2O (R05838, EC 2.6.99.2). Catalysed by pyridoxine 5-phosphate synthase: C6571_02920.
7. Pyridoxine phosphate => Pyridoxal phosphate. Pyridoxine phosphate + Oxygen <=> Hydrogen peroxide + Pyridoxal phosphate (R00278, EC 1.4.3.5). Catalysed by pyridoxamine 5'-phosphate oxidase: pdxH (C6571_16920).

## Further reactions
  O-Phospho-4-hydroxy-L-threonine => 4-Hydroxy-L-threonine. O-Phospho-4-hydroxy-L-threonine + H2O <=> 4-Hydroxy-L-threonine + Orthophosphate (R05086, EC 4.2.3.1). Catalysed by threonine synthase: C6571_12345.
  Pyridoxine <=> Pyridoxal. Pyridoxine + Oxygen <=> Pyridoxal + Hydrogen peroxide (R01711, EC 1.4.3.5). Catalysed by pyridoxamine 5'-phosphate oxidase: pdxH.
  Pyridoxamine phosphate => Pyridoxal phosphate. Pyridoxamine phosphate + H2O + Oxygen <=> Pyridoxal phosphate + Ammonia + Hydrogen peroxide (R00277, EC 1.4.3.5). Catalysed by pyridoxamine 5'-phosphate oxidase: pdxH.
  Pyridoxamine <=> Pyridoxal. Pyridoxamine + H2O + Oxygen <=> Pyridoxal + Ammonia + Hydrogen peroxide (R01710, EC 1.4.3.5). Catalysed by pyridoxamine 5'-phosphate oxidase: pdxH.
